# Amino acid metabolism > degradation > threonine

Organism: Chondrus crispus
Source: MapMan bin assignment (Mercator4 X4, Ensembl Plants 39)

Amino acid metabolism > degradation > threonine > threonine dehydratase (1):
CHC_T00007475001

Identifier: 4.2.5
Parent bin: Amino acid metabolism > degradation
Child terms with annotated genes: Amino acid metabolism > degradation > threonine > threonine dehydratase (1)
